# Naphthalene degradation - Polyangium aurulentum
KEGG pathway pauu00626
Organism: Polyangium aurulentum (Prokaryotes > Bacteria > Myxococcota > Polyangium)
Genes are placed on KEGG's reference pathway by orthology. The organism may not use every step.
Class: Metabolism > Xenobiotics biodegradation and metabolism

Reactions:
1-Hydroxymethylnaphthalene => 1-Naphthaldehyde. 1-Hydroxymethylnaphthalene + NAD+ <=> 1-Naphthaldehyde + NADH + H+ (R06917, EC 1.1.1.1). Catalysed by S-(hydroxymethyl)glutathione dehydrogenase / alcohol dehydrogenase: E8A73_024920; alcohol dehydrogenase, propanol-preferring: E8A73_046195.
(2-Naphthyl)methanol => 2-Naphthaldehyde. (2-Naphthyl)methanol + NAD+ <=> 2-Naphthaldehyde + NADH + H+ (R06927, EC 1.1.1.1). Catalysed by S-(hydroxymethyl)glutathione dehydrogenase / alcohol dehydrogenase: E8A73_024920; alcohol dehydrogenase, propanol-preferring: E8A73_046195.
